Organism: Syntrophaceticus schinkii. Proteins placed by automatic annotation (unreviewed entries).

Sub-pathway: glycine from L-serine
Step 1 of 1: glycine hydroxymethyltransferase (EC 2.1.2.1). Genes: glyA (SSCH_240016, A0A0B7MDP4), glyA (SSCH_1050027, A0A0B7MIH5), glyA (SSCH_290017, A0A0B7MME7)
  (6R)-5,10-methylene-5,6,7,8-tetrahydrofolate + glycine + H2O = (6S)-5,6,7,8-tetrahydrofolate + L-serine [RHEA:15481]

Pathway: glycine biosynthesis (amino-acid biosynthesis) in Syntrophaceticus schinkii.
